Organism: Sphaerotilus hippei. Proteins placed by automatic annotation (unreviewed entries).

Sub-pathway: 5-aminolevulinate from L-glutamyl-tRNA(Glu)
Step 1 of 2: glutamyl-tRNA reductase (EC 1.2.1.70). Genes: hemA (C7444_105101, A0A318H1D9)
  (S)-4-amino-5-oxopentanoate + tRNA(Glu) + NADP(+) = L-glutamyl-tRNA(Glu) + NADPH + H(+) [RHEA:12344]
Step 2 of 2: glutamate-1-semialdehyde 2,1-aminomutase (EC 5.4.3.8). Genes: hemL (C7444_11766, A0A318GWJ3)
  (S)-4-amino-5-oxopentanoate = 5-aminolevulinate [RHEA:14265]

Sub-pathway: coproporphyrinogen-III from 5-aminolevulinate
Step 1 of 4: porphobilinogen synthase (EC 4.2.1.24). Genes: C7444_108129 (A0A318H418)
  2 5-aminolevulinate = porphobilinogen + 2 H2O + H(+) [RHEA:24064]
Step 2 of 4: hydroxymethylbilane synthase (EC 2.5.1.61). Genes: hemC (C7444_106136, A0A318H955)
  4 porphobilinogen + H2O = hydroxymethylbilane + 4 NH4(+) [RHEA:13185]
Step 4 of 4: uroporphyrinogen decarboxylase (EC 4.1.1.37). Genes: hemE (C7444_11373, A0A318GXQ0)
  uroporphyrinogen III + 4 H(+) = coproporphyrinogen III + 4 CO2 [RHEA:19865]

Sub-pathway: protoporphyrinogen-IX from coproporphyrinogen-III (AdoMet route)
Step 1 of 1: coproporphyrinogen dehydrogenase (EC 1.3.98.3). Genes: C7444_102219 (A0A318H5L2)
  coproporphyrinogen III + 2 S-adenosyl-L-methionine = protoporphyrinogen IX + 2 5'-deoxyadenosine + 2 L-methionine + 2 CO2 [RHEA:15425]

Sub-pathway: protoporphyrinogen-IX from coproporphyrinogen-III (O2 route)
Step 1 of 1: coproporphyrinogen oxidase (EC 1.3.3.3). Genes: hemF (C7444_11297, A0A318GY54)
  coproporphyrinogen III + O2 + 2 H(+) = protoporphyrinogen IX + 2 CO2 + 2 H2O [RHEA:18257]

Sub-pathway: protoporphyrin-IX from protoporphyrinogen-IX
Step 1 of 1. Genes: C7444_10187 (A0A318H8N1)
  protoporphyrinogen IX + 3 A = protoporphyrin IX + 3 AH2 [RHEA:62000]

Pathway: protoporphyrin-IX biosynthesis (porphyrin-containing compound metabolism) in Sphaerotilus hippei.
